L-histidine degradation into L-glutamate in Aliidiomarina haloalkalitolerans

Class: Amino-acid degradation. Proteins placed by automatic annotation (unreviewed entries).

Sub-pathway: N-formimidoyl-L-glutamate from L-histidine
Step 1 of 3: histidine ammonia-lyase (EC 4.3.1.3). Genes: hutH (CWE06_09805, A0A432VRM9)
  L-histidine = trans-urocanate + NH4(+) [RHEA:21232]
Step 2 of 3: urocanate hydratase (EC 4.2.1.49). Genes: hutU (CWE06_09800, A0A432VRD7)
  4-imidazolone-5-propanoate = trans-urocanate + H2O [RHEA:13101]
Step 3 of 3: imidazolonepropionase (EC 3.5.2.7). Genes: hutI (CWE06_09790, A0A432VRD4)
  4-imidazolone-5-propanoate + H2O = N-formimidoyl-L-glutamate [RHEA:23660]
